Pathway: Homologous recombination - Deinococcus gobiensis
KEGG pathway dgo03440
Organism: Deinococcus gobiensis (Prokaryotes > Bacteria > Deinococcota > Deinococcus)
Genes are placed on KEGG's reference pathway by orthology. The organism may not use every step.
Class: Genetic Information Processing > Replication and repair

Genes:
- recJ (DGo_CA0910): Single-stranded-DNA-specific exonuclease RecJ [K07462; EC 3.1.-.-]
- ssb (DGo_CA0126): Single-stranded DNA-binding protein [K03111]
- ssb (DGo_PB0230): Single-stranded DNA-binding protein [K03111]
- DGo_PC0117: Single-stranded DNA-binding protein [K03111]
- recF (DGo_CA2190): DNA replication and repair protein recF [K03629]
- recO (DGo_CA2367): DNA repair protein RecO [K03584]
- recR (DGo_CA2078): Recombination protein recR [K06187]
- recA (DGo_CA2833): Protein recA [K03553]
- polA (DGo_CA1437): DNA polymerase I [K02335; EC 2.7.7.7]
- ruvA (DGo_CA1508): Holliday junction ATP-dependent DNA helicase ruvA [K03550]
- ruvB (DGo_CA2516): Holliday junction ATP-dependent DNA helicase ruvB [K03551; EC 5.6.2.4]
- ruvC (DGo_CA0294): Crossover junction endodeoxyribonuclease ruvC [K01159; EC 3.1.21.10]
- recG (DGo_CA0381): ATP-dependent DNA helicase RecG [K03655; EC 5.6.2.4]
- recG2 (DGo_CA1320): DNA helicase RecG [K03655; EC 5.6.2.4]
- DGo_CA1706: Transcriptional regulator, Schlafen-like ATPase amd DNA-binding HTH domain protein [K03655; EC 5.6.2.4]
- DGo_CA2779: Putative transcriptional regulator [K03655; EC 5.6.2.4]
- recD (DGo_CA1825): Helicase RecD/TraA [K03581; EC 3.1.11.5]
- DGo_PB0157: Helicase RecD/TraA [K03581; EC 3.1.11.5]
- dnaE (DGo_CA2511): DNA polymerase III subunit alpha [K02337; EC 2.7.7.7]
- dnaN (DGo_CA0002): DNA polymerase III, beta subunit [K02338; EC 2.7.7.7]
- DGo_PB0516: DNA polymerase III, beta subunit [K02338; EC 2.7.7.7]
- dnaX (DGo_CA2827): DNA polymerase III, tau/gamma subunit [K02343; EC 2.7.7.7]
- holA (DGo_CA1455): DNA polymerase III, delta subunit [K02340; EC 2.7.7.7]
- holB (DGo_CA0068): DNA polymerase III subunit, putative [K02341; EC 2.7.7.7]
- dnaQ (DGo_CA0849): DNA polymerase III, epsilon subunit [K02342; EC 2.7.7.7]
- priA (DGo_CA2791): Primosomal protein N' [K04066; EC 5.6.2.4]
